MapMan bin: Vesicle trafficking > ER export trafficking > Coat protein II (COPII) coatomer machinery > coat protein recruiting > Sar1-GTPase-regulating protein (Sec16)
Species: Zoysia japonica ssp. nagirizaki
Database: MapMan bin assignment (PLAZA 5.0)
Identifier: 22.1.1.2.3
Parent bin: Vesicle trafficking > ER export trafficking > Coat protein II (COPII) coatomer machinery > coat protein recruiting

Genes assigned to this bin (1):
- Zjn_sc00184.1.g00110.1.sm.mkhc
